Cyanoamino acid metabolism - Streptomyces roseirectus
KEGG pathway sroi00460
Organism: Streptomyces roseirectus (Prokaryotes > Bacteria > Actinomycetota > Streptomyces)
The steps and any description are KEGG's general ones. This genome's genes are matched to them by orthology.
Class: Metabolism > Metabolism of other amino acids

## Reactions
3-Cyano-L-alanine => gamma-Glutamyl-beta-cyanoalanine. 3-Cyano-L-alanine + L-Glutamate <=> gamma-Glutamyl-beta-cyanoalanine + H2O (R03970, EC 2.3.2.2). Catalysed by gamma-glutamyltranspeptidase / glutathione hydrolase: IAG44_07580, ggt (IAG44_07660).
3-Aminopropiononitrile => gamma-Glutamyl-beta-aminopropiononitrile. 3-Aminopropiononitrile + L-Glutamate <=> gamma-Glutamyl-beta-aminopropiononitrile + H2O (R03971, EC 2.3.2.2). Catalysed by gamma-glutamyltranspeptidase / glutathione hydrolase: IAG44_07580, ggt.
Dhurrin => (S)-4-Hydroxymandelonitrile. Dhurrin + H2O <=> (S)-4-Hydroxymandelonitrile + beta-D-Glucose (R10035, EC 3.2.1.21). Catalysed by beta-glucosidase: IAG44_19600, IAG44_34020, IAG44_37630, IAG44_03030, IAG44_10740, IAG44_15945; beta-glucosidase: IAG44_19570, IAG44_25940, IAG44_27545.
Glycine <=> L-Serine. 5,10-Methylenetetrahydrofolate + Glycine + H2O <=> Tetrahydrofolate + L-Serine (R00945, EC 2.1.2.1). Catalysed by glycine hydroxymethyltransferase: IAG44_00505, IAG44_11725, IAG44_12460, IAG44_15210.
Prunasin => Mandelonitrile. Prunasin + H2O <=> Mandelonitrile + D-Glucose (R02558, EC 3.2.1.21). Catalysed by beta-glucosidase: IAG44_19600, IAG44_34020, IAG44_37630, IAG44_03030, IAG44_10740, IAG44_15945; beta-glucosidase: IAG44_19570, IAG44_25940, IAG44_27545.
Amygdalin => Prunasin. Prunasin + D-Glucose <=> Amygdalin + H2O (R02985, EC 3.2.1.21). Catalysed by beta-glucosidase: IAG44_19600, IAG44_34020, IAG44_37630, IAG44_03030, IAG44_10740, IAG44_15945; beta-glucosidase: IAG44_19570, IAG44_25940, IAG44_27545.
Lotaustralin => (2R)-2-Hydroxy-2-methylbutanenitrile. Lotaustralin + H2O <=> (2R)-2-Hydroxy-2-methylbutanenitrile + beta-D-Glucose (R10039, EC 3.2.1.21). Catalysed by beta-glucosidase: IAG44_19600, IAG44_34020, IAG44_37630, IAG44_03030, IAG44_10740, IAG44_15945; beta-glucosidase: IAG44_19570, IAG44_25940, IAG44_27545.
Linamarin => Acetone cyanohydrin. Linamarin + H2O <=> Acetone cyanohydrin + beta-D-Glucose (R10040, EC 3.2.1.21). Catalysed by beta-glucosidase: IAG44_19600, IAG44_34020, IAG44_37630, IAG44_03030, IAG44_10740, IAG44_15945; beta-glucosidase: IAG44_19570, IAG44_25940, IAG44_27545.
